Organism: Colletotrichum chlorophyti. Proteins placed by automatic annotation (unreviewed entries).

Sub-pathway: UDP-alpha-D-glucuronate from UDP-alpha-D-glucose
Step 1 of 1: UDP-glucose 6-dehydrogenase (EC 1.1.1.22). Genes: CCHL11_03242 (A0A1Q8S3Q3)
  UDP-alpha-D-glucose + 2 NAD(+) + H2O = UDP-alpha-D-glucuronate + 2 NADH + 3 H(+) [RHEA:23596]

Pathway: UDP-alpha-D-glucuronate biosynthesis (nucleotide-sugar biosynthesis) in Colletotrichum chlorophyti.
